AGORA2 Lactobacillus mucosae LM1: Peptide metabolism
Organism: Lactobacillus mucosae LM1
18 reactions and 2 genes.
Reactions are grouped by the subsystem they have in other AGORA2 strains.

- L-alanyl-L-aspartate + H2O <-> L-alanine + L-aspartate in the cytoplasm. Hydrolysis of L-alanyl-L-aspartate (EC 3.4.11.23), encoded by g.24465.CDS.299 or g.24465.CDS.872.
- L-alanyl-L-glutamine + H2O <-> L-alanine + L-glutamine in the cytoplasm. Hydrolysis of L-alanyl-L-glutamine (EC 3.4.11.23), encoded by g.24465.CDS.299 or g.24465.CDS.872.
- L-alanyl-L-glutamate + H2O <-> L-alanine + L-glutamate in the cytoplasm. Hydrolysis of L-alanyl-L-glutamate (EC 3.4.11.23), encoded by g.24465.CDS.299 or g.24465.CDS.872.
- L-alanylglycine + H2O <-> L-alanine + Glycine in the cytoplasm. Hydrolysis of L-alanylglycine (EC 3.4.11.23), encoded by g.24465.CDS.299 or g.24465.CDS.872.
- L-alanyl-L-histidine + H2O <-> L-alanine + L-histidine in the cytoplasm. Hydrolysis of L-alanyl-L-histidine (EC 3.4.11.23), encoded by g.24465.CDS.299 or g.24465.CDS.872.
- L-alanyl-L-leucine + H2O <-> L-alanine + L-leucine in the cytoplasm. Hydrolysis of L-alanyl-L-leucine (EC 3.4.11.23), encoded by g.24465.CDS.299 or g.24465.CDS.872.
- L-alanyl-L-threonine + H2O <-> L-alanine + L-threonine in the cytoplasm. Hydrolysis of L-alanyl-L-threonine (EC 3.4.11.23), encoded by g.24465.CDS.299 or g.24465.CDS.872.
- H2O + L-methionyl-L-alanine <-> L-alanine + L-methionine in the cytoplasm. Hydrolysis of L-methionyl-L-alanine (EC 3.4.11.23), encoded by g.24465.CDS.299 or g.24465.CDS.872.
- Glycyl-L-methionine + H2O <-> Glycine + L-methionine in the cytoplasm. Hydrolysis of Glycyl-L-methionine (EC 3.4.11.23), encoded by g.24465.CDS.299 or g.24465.CDS.872.
- Glycyl-L-asparagine + H2O <-> L-asparagine + Glycine in the cytoplasm. Hydrolysis of Glycyl-L-asparagine (EC 3.4.11.23), encoded by g.24465.CDS.299 or g.24465.CDS.872.
- Glycyl-L-aspartate + H2O <-> L-aspartate + Glycine in the cytoplasm. Hydrolysis of Glycyl-L-aspartate (EC 3.4.11.23), encoded by g.24465.CDS.299 or g.24465.CDS.872.
- Glycyl-L-glutamine + H2O <-> L-glutamine + Glycine in the cytoplasm. Hydrolysis of Glycyl-L-glutamine (EC 3.4.11.23), encoded by g.24465.CDS.299 or g.24465.CDS.872.
- Glycyl-L-glutamate + H2O <-> L-glutamate + Glycine in the cytoplasm. Hydrolysis of Glycyl-L-glutamate (EC 3.4.11.23), encoded by g.24465.CDS.299 or g.24465.CDS.872.
- Glycylleucine + H2O <-> Glycine + L-leucine in the cytoplasm. Hydrolysis of Glycylleucine (EC 3.4.11.2), encoded by g.24465.CDS.299 or g.24465.CDS.872.
- Glycylphenylalanine + H2O <-> Glycine + L-phenylalanine in the cytoplasm. Hydrolysis of Glycylphenylalanine (EC 3.4.11.2), encoded by g.24465.CDS.299 or g.24465.CDS.872.
- Glycylproline + H2O <-> Glycine + L-proline in the cytoplasm. Hydrolysis of Prolylglycine (EC 3.4.13.18), encoded by g.24465.CDS.299 or g.24465.CDS.872.
- Glycyl-L-tyrosine + H2O <-> Glycine + L-tyrosine in the cytoplasm. Hydrolysis of Glycyl-L-tyrosine (EC 3.4.11.23), encoded by g.24465.CDS.299 or g.24465.CDS.872.
- Gly-Cys + H2O -> L-cysteine + Glycine in the cytoplasm. Gly-Cys aminopeptidase, encoded by g.24465.CDS.299 or g.24465.CDS.872.